# Protein homeostasis > proteolysis > metallopeptidase activities > aminopeptidase activities > M20-class IAA-amino acid hydrolase

Organism: Spirodela polyrhiza
Source: MapMan bin assignment (MapMan store resource 545)

Genes assigned to this bin (6):
spipo0g0001200, spipo0g0150700, spipo15g0024600, spipo25g0014300, spipo4g0007000, spipo4g0007100

Identifier: 19.4.5.6.3
Parent bin: Protein homeostasis > proteolysis > metallopeptidase activities > aminopeptidase activities
